MapMan bin: RNA processing > pre-mRNA splicing > spliceosome-associated non-snRNP MOS4-associated complex (MAC) > associated components > component MOS2
Species: Setaria viridis
Database: MapMan bin assignment (PLAZA 5.0)
Identifier: 16.2.5.2.8
Parent bin: RNA processing > pre-mRNA splicing > spliceosome-associated non-snRNP MOS4-associated complex (MAC) > associated components

Genes assigned to this bin (2):
- LOC117835772 (protein MOS2)
- LOC117835771 (protein MOS2)
